MapMan bin: Lipid metabolism > sphingolipid metabolism > complex sphingolipid biosynthesis
Species: Solanum lycopersicum
Database: MapMan bin assignment (MapMan store resource 539)
Identifier: 5.4.3
Parent bin: Lipid metabolism > sphingolipid metabolism
Child terms with annotated genes: Lipid metabolism > sphingolipid metabolism > complex sphingolipid biosynthesis > ceramide glucosyltransferase (GCS) (1); Lipid metabolism > sphingolipid metabolism > complex sphingolipid biosynthesis > sphingolipid fatty acid 2-hydroxylase (FAH) (3); Lipid metabolism > sphingolipid metabolism > complex sphingolipid biosynthesis > glycosylinositol phosphorylceramide (GIPC) biosynthesis (7)

Lipid metabolism > sphingolipid metabolism > complex sphingolipid biosynthesis > ceramide glucosyltransferase (GCS) (1):
LOC101259712

Lipid metabolism > sphingolipid metabolism > complex sphingolipid biosynthesis > sphingolipid fatty acid 2-hydroxylase (FAH) (3):
- LOC101265381 (dihydroceramide fatty acyl 2-hydroxylase FAH1)
- LOC101256740 (dihydroceramide fatty acyl 2-hydroxylase FAH1)
- Solyc02g022890

Lipid metabolism > sphingolipid metabolism > complex sphingolipid biosynthesis > glycosylinositol phosphorylceramide (GIPC) biosynthesis (7):
LOC101248962, LOC101249825, LOC101257419, LOC101257919, LOC101262647, LOC101266420, LOC101267177
